MapMan bin: Amino acid metabolism > degradation > branched-chain amino acid > leucine > methylcrotonoyl-CoA carboxylase heterodimer > subunit beta
Species: Lotus japonicus
Database: MapMan bin assignment (PLAZA 5.0)
Identifier: 4.2.7.5.1.2
Parent bin: Amino acid metabolism > degradation > branched-chain amino acid > leucine > methylcrotonoyl-CoA carboxylase heterodimer

Genes assigned to this bin (1):
- Lj4g0016203
